Organism: Candidatus Weimeria bifida. Proteins placed by automatic annotation (unreviewed entries).

Member: phosphatidylglycerol--prolipoprotein diacylglyceryl transferase (EC 2.5.1.145). Genes: lgt (FRC54_02880, A0A6N7IX76)
  L-cysteinyl-[prolipoprotein] + a 1,2-diacyl-sn-glycero-3-phospho-(1'-sn-glycerol) = an S-1,2-diacyl-sn-glyceryl-L-cysteinyl-[prolipoprotein] + sn-glycerol 1-phosphate + H(+) [RHEA:56712]

Pathway: lipoprotein biosynthesis (diacylglyceryl transfer) (protein modification) in Candidatus Weimeria bifida.
